Gluconeogenesis in Streptomyces venezuelae

Class: Carbohydrate biosynthesis. Proteins placed by automatic annotation (unreviewed entries).

Member: phosphoenolpyruvate carboxykinase (GTP) (EC 4.1.1.32). Genes: pckG (DEJ47_24070, A0A5P2BGC3)
  oxaloacetate + GTP = phosphoenolpyruvate + GDP + CO2 [RHEA:10388]
Member: fructose-bisphosphatase (EC 3.1.3.11). Genes: glpX (DEJ47_24355, A0A5P2BHF6), glpX (DEJ47_21835, A0A5P2BMF1)
  beta-D-fructose 1,6-bisphosphate + H2O = beta-D-fructose 6-phosphate + phosphate [RHEA:11064]
Member: glucose-6-phosphate isomerase (EC 5.3.1.9). Genes: pgi (DEJ47_08600, A0A5P2B9T0)
  alpha-D-glucose 6-phosphate = beta-D-fructose 6-phosphate [RHEA:11816]
Member: triose-phosphate isomerase (EC 5.3.1.1). Genes: tpiA (DEJ47_08615, A0A5P2BBC6)
  D-glyceraldehyde 3-phosphate = dihydroxyacetone phosphate [RHEA:18585]
